Organism: Spirodela polyrhiza
Source: MapMan bin assignment (PLAZA 5.0)

Chloroplast-tRNA adenosine deaminase (1):
Spipo19G0019700

MapMan bin: RNA processing > organelle machinery > RNA modification > A-to-I RNA editing
Identifier: 16.11.3.4
Parent bin: RNA processing > organelle machinery > RNA modification
Child terms with annotated genes: RNA processing > organelle machinery > RNA modification > A-to-I RNA editing > chloroplast-tRNA adenosine deaminase (1)
